One subsystem of 78355.7 (emmamglass/ProbioticsAndWomensHealth), a genome-scale metabolic model of Streptomyces somaliensis: 12 reactions and 17 genes.
The model file names no subsystems; reactions are grouped by the subsystem or pathway that their identifiers have in BiGG, VMH, KEGG or MetaCyc, so a group may be only a fragment of its pathway.
Gene identifiers with a prefix, such as lzh:D1B17_12095, appear to be sequence matches in KEGG and can belong to other species.

1. Protein-N(pai)-phosphohistidine:sugar N(pai)-phosphotransferase, EC 2.7.1.69
   beta-D-Mannose + Protein N-pros-phosphohistidine <=> D-mannose-6-phosphate + Protein histidine  (cytosol)
   Genes: lzh:D1B17_12095

2. D-mannose-6-phosphate aldose-ketose-isomerase, EC 5.3.1.8
   D-mannose-6-phosphate <=> 6-O-phosphonato-beta-D-fructofuranose  (cytosol)
   Genes: srn:A4G23_02028 or kse:Ksed_18490 or fri:FraEuI1c_6059 or ace:Acel_0467

3. Diphosphate:Beta-D-Fructose-6-Phosphate 1-Phosphotransferase, EC 2.7.1.90
   PPi + 6-O-phosphonato-beta-D-fructofuranose <=> 1,6-di-O-phosphonato-beta-D-fructofuranose + Phosphate + H+  (cytosol)
   Genes: sclf:BB341_07185 or srn:A4G23_04008

4. D-Mannose 6-phosphate 1,6-phosphomutase, EC 5.4.2.8
   D-Mannose1-phosphate <=> D-mannose-6-phosphate  (cytosol)
   Genes: srn:A4G23_00635 or srn:A4G23_03603

5. Protein-N(pai)-phosphohistidine:sugar N(pai)-phosphotransferase, EC 2.7.1.69
   D-Mannitol + Protein N-pros-phosphohistidine <=> 1-O-phosphonato-D-mannitol + Protein histidine  (cytosol)
   Genes: dat:HRM2_08670

6. Mannose-1-Phosphate Guanylyltransferase, EC 2.7.7.13
   D-Mannose1-phosphate + GTP => GDP-mannose + PPi  (cytosol)
   Genes: srn:A4G23_00635 or srn:A4G23_02042

7. beta-D-Fructan fructohydrolase, EC 3.2.1.80
   Levan + H2O <=> D-Fructose  (cytosol)
   Genes: marf:CJ739_2575

8. D-Mannitol:NAD+ 2-oxidoreductase, EC 1.1.1.11, 1.1.1.124, 1.1.1.138
   NAD + D-Mannitol <=> NADH + H+ + D-Fructose  (cytosol)
   Genes: bid:Bind_3797

9. GDP-6-deoxy-D-talose:NADP+ 4-oxidoreductase, EC 1.1.1.135
   GDP-6-deoxy-D-talose + NADP <=> GDP-4-dehydro-D-rhamnose + NADPH + H+  (cytosol)
   Genes: ahg:AHOG_15150 or bul:BW21_899

10. GDP-6-deoxy-D-talose:NAD+ 4-oxidoreductase, EC 1.1.1.135
   GDP-6-deoxy-D-talose + NAD <=> NADH + H+ + GDP-4-dehydro-D-rhamnose  (cytosol)
   Genes: ahg:AHOG_15150 or bul:BW21_899

11. L-Fuculose-1-Phosphate Lactaldehyde-Lyase, EC 4.1.2.17
   L-Fuculose1-phosphate <=> L-Lactaldehyde + Glycerone-phosphate  (cytosol)
   Genes: srn:A4G23_01074

12. D-Fructose 1-phosphate D-glyceraldehyde-3-phosphate-lyase, EC 4.1.2.13
   D-fructose-1-phosphate <=> Glycerone-phosphate + D-Glyceraldehyde  (cytosol)
   Genes: srn:A4G23_02950

Subsystem: Fructose and mannose metabolism